Oxidative phosphorylation in Phrynus marginemaculatus

Class: Energy metabolism. Proteins placed by automatic annotation (unreviewed entries).

Member: cytochrome-c oxidase (EC 7.1.1.9). Genes: COI (A0A3G3EAZ2)
  4 Fe(II)-[cytochrome c] + O2 + 8 H(+)(in) = 4 Fe(III)-[cytochrome c] + 2 H2O + 4 H(+)(out) [RHEA:11436]
